Protein translocation > nucleus > nucleocytoplasmic transport > nuclear pore complex (NPC) > outer ring > scaffold nucleoporin (NUP43)
Setaria viridis, MapMan bin assignment (PLAZA 5.0)

Identifier: 23.5.1.1.1.6
Parent bin: Protein translocation > nucleus > nucleocytoplasmic transport > nuclear pore complex (NPC) > outer ring

Genes assigned to this bin (1):
- LOC117860435 (nuclear pore complex protein NUP43)
